# Vitamin B6 metabolism - Thioclava electrotropha
KEGG pathway tec00750
Organism: Thioclava electrotropha (Prokaryotes > Bacteria > Alphaproteobacteria > Thioclava)
Derived from the reference map by orthology, which does not show that the pathway is active here.
Class: Metabolism > Metabolism of cofactors and vitamins

Pyridoxal phosphate biosynthesis, erythrose-4P => pyridoxal-P (module M00124, partly present):
1) D-Erythrose 4-phosphate <=> 4-Phospho-D-erythronate. Reaction R01825. No gene is listed for this step.
2) 4-Phospho-D-erythronate <=> 2-Oxo-3-hydroxy-4-phosphobutanoate. Reaction R04210. No gene is listed for this step.
3) 2-Oxo-3-hydroxy-4-phosphobutanoate <=> O-Phospho-4-hydroxy-L-threonine. O-Phospho-4-hydroxy-L-threonine + 2-Oxoglutarate <=> 2-Oxo-3-hydroxy-4-phosphobutanoate + L-Glutamate (R05085, EC 2.6.1.52). Catalysed by phosphoserine aminotransferase: AKL02_000935.
4) O-Phospho-4-hydroxy-L-threonine => 2-Amino-3-oxo-4-phosphonooxybutyrate. O-Phospho-4-hydroxy-L-threonine + NAD+ <=> 2-Amino-3-oxo-4-phosphonooxybutyrate + NADH + H+ (R05681, EC 1.1.1.262). Catalysed by 4-hydroxythreonine-4-phosphate dehydrogenase: pdxA (AKL02_007740).
5) 2-Amino-3-oxo-4-phosphonooxybutyrate => 3-Amino-2-oxopropyl phosphate. 2-Amino-3-oxo-4-phosphonooxybutyrate <=> 3-Amino-2-oxopropyl phosphate + CO2 (R07406, EC 1.1.1.262). Catalysed by 4-hydroxythreonine-4-phosphate dehydrogenase: pdxA.
6) 3-Amino-2-oxopropyl phosphate => Pyridoxine phosphate. 3-Amino-2-oxopropyl phosphate + 1-Deoxy-D-xylulose 5-phosphate <=> Pyridoxine phosphate + Orthophosphate + 2 H2O (R05838, EC 2.6.99.2). Catalysed by pyridoxine 5-phosphate synthase: AKL02_018850.
7) Pyridoxine phosphate => Pyridoxal phosphate. Pyridoxine phosphate + Oxygen <=> Hydrogen peroxide + Pyridoxal phosphate (R00278, EC 1.4.3.5). Catalysed by pyridoxamine 5'-phosphate oxidase: pdxH (AKL02_013625).

Further reactions:
  O-Phospho-4-hydroxy-L-threonine => 4-Hydroxy-L-threonine. O-Phospho-4-hydroxy-L-threonine + H2O <=> 4-Hydroxy-L-threonine + Orthophosphate (R05086, EC 4.2.3.1). Catalysed by threonine synthase: AKL02_002585.
  Pyridoxine <=> Pyridoxal. Pyridoxine + Oxygen <=> Pyridoxal + Hydrogen peroxide (R01711, EC 1.4.3.5). Catalysed by pyridoxamine 5'-phosphate oxidase: pdxH.
  Pyridoxamine phosphate => Pyridoxal phosphate. Pyridoxamine phosphate + H2O + Oxygen <=> Pyridoxal phosphate + Ammonia + Hydrogen peroxide (R00277, EC 1.4.3.5). Catalysed by pyridoxamine 5'-phosphate oxidase: pdxH.
  Pyridoxamine <=> Pyridoxal. Pyridoxamine + H2O + Oxygen <=> Pyridoxal + Ammonia + Hydrogen peroxide (R01710, EC 1.4.3.5). Catalysed by pyridoxamine 5'-phosphate oxidase: pdxH.
